EMBL GEMs Bifidobacterium magnum LMG 11591: Pyruvate metabolism
Organism: Bifidobacterium magnum LMG 11591
8 reactions and 8 genes.
The model file names no subsystems; reactions are grouped by the subsystem or pathway that their identifiers have in BiGG, VMH, KEGG or MetaCyc, so a group may be only a fragment of its pathway.

- Acetate + ATP <-> Acetyl phosphate + ADP in the cytosol. Acetate kinase (EC 2.7.2.15), encoded by WP_022859239.1 or WP_022859661.1.
- Acetyl-CoA + Phosphate <-> Acetyl phosphate + CoA in the cytosol. Phosphotransacetylase (EC 2.3.1.8), encoded by WP_022859240.1.
- Acetol + H+ + NADPH -> (S)-Propane-1,2-diol + NADP+ in the cytosol. Aldose reductase (acetol), no gene assigned.
- D-Lactate + NAD+ <-> H+ + NADH + Pyruvate in the cytosol. D-lactate dehydrogenase (EC 1.1.1.28), encoded by WP_022860255.1.
- CoA + Pyruvate -> Acetyl-CoA + Formate in the cytosol. Pyruvate formate lyase (EC 2.3.1.54), encoded by WP_022859144.1 or (WP_022859144.1 and WP_022859145.1).
- Acetaldehyde + CoA + NAD+ <-> Acetyl-CoA + H+ + NADH in the cytosol. Acetaldehyde dehydrogenase (acetylating) (EC 1.2.1.10), encoded by WP_022860082.1.
- Acetaldehyde + H+ + NADH -> Ethanol + NAD+ in the cytosol. Alcohol dehydrogenase  reverse rxn  acetaldehyde   ethanol (EC 1.1.1.71), encoded by WP_022859654.1.
- Ethanol + NAD+ <-> Acetaldehyde + H+ + NADH in the cytosol. Alcohol dehydrogenase (ethanol) (EC 1.1.1.71), encoded by WP_022859654.1 or WP_022860082.1.